A KEGG organism pathway
Organism: Alicyclobacillus curvatus (Prokaryotes > Bacteria > Bacilli > Alicyclobacillus)
The steps and any description are KEGG's general ones. This genome's genes are matched to them by orthology.

[Reactions]
* 3-Hydroxy-3-(4-methylpent-3-en-1-yl)glutaryl-CoA => 7-Methyl-3-oxo-6-octenoyl-CoA. 3-Hydroxy-3-(4-methylpent-3-en-1-yl)glutaryl-CoA <=> 7-Methyl-3-oxo-6-octenoyl-CoA + Acetate (R08090, EC 4.1.3.4). Catalysed by hydroxymethylglutaryl-CoA lyase: JZ785_08840.
* 7-Methyl-3-oxo-6-octenoyl-CoA => 5-Methylhex-4-enoyl-CoA. 7-Methyl-3-oxo-6-octenoyl-CoA + CoA <=> 5-Methylhex-4-enoyl-CoA + Acetyl-CoA (R08091, EC 2.3.1.16). Catalysed by acetyl-CoA acyltransferase: JZ785_02295, JZ785_11240, JZ785_12760.
* (2E)-5-Methylhexa-2,4-dienoyl-CoA => 3-Hydroxy-5-methylhex-4-enoyl-CoA. (2E)-5-Methylhexa-2,4-dienoyl-CoA + H2O <=> 3-Hydroxy-5-methylhex-4-enoyl-CoA (R08093, EC 4.2.1.17). Catalysed by enoyl-CoA hydratase: JZ785_17970.
* 5-Methyl-3-oxo-4-hexenoyl-CoA => 3-Methylcrotonyl-CoA. 5-Methyl-3-oxo-4-hexenoyl-CoA + CoA <=> 3-Methylcrotonyl-CoA + Acetyl-CoA (R08095, EC 2.3.1.16). Catalysed by acetyl-CoA acyltransferase: JZ785_02295, JZ785_11240, JZ785_12760.
* cis-2-Methyl-5-isopropylhexa-2,5-dienoyl-CoA => 3-Hydroxy-2,6-dimethyl-5-methylene-heptanoyl-CoA. cis-2-Methyl-5-isopropylhexa-2,5-dienoyl-CoA + H2O <=> 3-Hydroxy-2,6-dimethyl-5-methylene-heptanoyl-CoA (R06411, EC 4.2.1.17). Catalysed by enoyl-CoA hydratase: JZ785_17970.
* trans-2-Methyl-5-isopropylhexa-2,5-dienoyl-CoA => 3-Hydroxy-2,6-dimethyl-5-methylene-heptanoyl-CoA. trans-2-Methyl-5-isopropylhexa-2,5-dienoyl-CoA + H2O <=> 3-Hydroxy-2,6-dimethyl-5-methylene-heptanoyl-CoA (R06412, EC 4.2.1.17). Catalysed by enoyl-CoA hydratase: JZ785_17970.

Name of this pathway: Pinene, camphor and geraniol degradation - Alicyclobacillus curvatus
KEGG pathway acur00907
Class: Metabolism > Metabolism of terpenoids and polyketides
